# Protein homeostasis > autophagy > initiation complex > accessory component ATG13

Organism: Citrus clementina
Source: MapMan bin assignment (PLAZA 5.0)

Genes assigned to this bin (1):
- LOC18036981 (autophagy-related protein 13b)

Identifier: 19.3.1.2
Parent bin: Protein homeostasis > autophagy > initiation complex
